UDP-alpha-D-xylose biosynthesis in Mastacembelus armatus

Class: Nucleotide-sugar biosynthesis. Proteins placed by automatic annotation (unreviewed entries).

Sub-pathway: UDP-alpha-D-xylose from UDP-alpha-D-glucuronate
Step 1 of 1: UDP-glucuronate decarboxylase (EC 4.1.1.35). Genes: ENSMAMG00000016482.2 (A0A3Q3MNY7)
  UDP-alpha-D-glucuronate + H(+) = UDP-alpha-D-xylose + CO2 [RHEA:23916]
